Protein biosynthesis > organelle machinery > mitochondrial ribosome biogenesis > small ribosomal subunit proteome > component bTHXm
Oryza sativa Japonica Group, MapMan bin assignment (MapMan store resource 541)

Identifier: 17.6.1.3.37
Parent bin: Protein biosynthesis > organelle machinery > mitochondrial ribosome biogenesis > small ribosomal subunit proteome

Genes assigned to this bin (1):
- LOC4347646 (30S ribosomal protein S31, mitochondrial-like)
